Organism: Daucus carota
Source: PlantRegMap
Method: promoter scan with the factor's binding motif, no further support

Genes with the motif in their promoter (1383):
DCAR_001982 DCAR_032333 DCAR_030608 DCAR_008328 DCAR_030531 DCAR_026438 DCAR_028621 DCAR_005003 DCAR_017390 DCAR_018723 DCAR_016801 DCAR_006959 DCAR_030604 DCAR_005440 DCAR_025814 DCAR_023530 DCAR_008016 DCAR_006653 DCAR_022355 DCAR_021078 DCAR_028606 DCAR_006927 DCAR_007526 DCAR_028581 DCAR_011572
DCAR_015705 DCAR_006817 DCAR_014750 DCAR_013005 DCAR_030279 DCAR_016211 DCAR_020193 DCAR_004583 DCAR_000526 DCAR_001327 DCAR_015585 DCAR_018823 DCAR_009760 DCAR_001979 DCAR_024906 DCAR_010292 DCAR_024413 DCAR_004863 DCAR_000474 DCAR_005351 DCAR_024816 DCAR_010182 DCAR_005028 DCAR_013983 DCAR_025947
DCAR_016819 DCAR_000927 DCAR_021911 DCAR_021785 DCAR_028847 DCAR_006617 DCAR_026560 DCAR_012673 DCAR_014123 DCAR_018738 DCAR_011231 DCAR_001336 DCAR_023880 DCAR_009086 DCAR_002736 DCAR_005698 DCAR_005673 DCAR_011282 DCAR_003063 DCAR_011450 DCAR_002401 DCAR_023795 DCAR_028203 DCAR_002839 DCAR_011252
DCAR_023766 DCAR_016652 DCAR_017306 DCAR_003884 DCAR_009356 DCAR_005664 DCAR_006003 DCAR_022811 DCAR_026729 DCAR_017085 DCAR_005994 DCAR_013194 DCAR_024343 DCAR_008206 DCAR_007319 DCAR_021773 DCAR_025748 DCAR_031050 DCAR_012235 DCAR_027564 DCAR_000877 DCAR_011491 DCAR_013898 DCAR_003624 DCAR_011505
DCAR_018319 DCAR_011821 DCAR_013874 DCAR_003348 DCAR_027366 DCAR_022856 DCAR_015005 DCAR_008361 DCAR_017001 DCAR_019042 DCAR_014740 DCAR_010916 DCAR_015036 DCAR_025347 DCAR_010871 DCAR_021028 DCAR_028985 DCAR_016665 DCAR_018101 DCAR_026627 DCAR_009570 DCAR_031782 DCAR_026408 DCAR_031426 DCAR_008063
DCAR_008234 DCAR_006361 DCAR_025856 DCAR_013363 DCAR_022530 DCAR_016332 DCAR_001398 DCAR_013082 DCAR_016036 DCAR_029766 DCAR_018531 DCAR_014939 DCAR_025120 DCAR_024933 DCAR_006697 DCAR_015579 DCAR_028386 DCAR_001175 DCAR_003123 DCAR_028447 DCAR_032140 DCAR_016157 DCAR_032208 DCAR_023675 DCAR_026362
DCAR_020573 DCAR_024581 DCAR_005850 DCAR_008810 DCAR_031377 DCAR_002837 DCAR_015388 DCAR_017271 DCAR_021949 DCAR_001898 DCAR_019918 DCAR_005777 DCAR_011756 DCAR_011528 DCAR_006773 DCAR_017709 DCAR_019080 DCAR_004207 DCAR_005862 DCAR_029856 DCAR_030226 DCAR_012479 DCAR_032085 DCAR_022046 DCAR_026509
DCAR_004291 DCAR_027137 DCAR_023955 DCAR_013500 DCAR_016583 DCAR_027264 DCAR_010299 DCAR_010082 DCAR_018666 DCAR_016791 DCAR_021675 DCAR_008354 DCAR_001158 DCAR_016084 DCAR_003773 DCAR_014266 DCAR_019442 DCAR_025859 DCAR_013183 DCAR_016102 DCAR_004482 DCAR_013850 DCAR_017532 DCAR_003842 DCAR_016094
DCAR_007799 DCAR_004491 DCAR_017095 DCAR_022823 DCAR_030314 DCAR_015675 DCAR_003725 DCAR_003964 DCAR_015475 DCAR_003261 DCAR_001360 DCAR_010849 DCAR_010217 DCAR_003059 DCAR_026869 DCAR_011874 DCAR_030853 DCAR_018625 DCAR_015616 DCAR_027351 DCAR_021449 DCAR_025521 DCAR_001967 DCAR_023996 DCAR_024820
DCAR_014731 DCAR_010459 DCAR_017012 DCAR_014105 DCAR_011170 DCAR_028898 DCAR_018024 DCAR_025046 DCAR_010218 DCAR_000879 DCAR_025339 DCAR_025039 DCAR_028316 DCAR_002940 DCAR_016827 DCAR_001435 DCAR_027980 DCAR_027454 DCAR_012851 DCAR_017452 DCAR_003918 DCAR_026323 DCAR_012712 DCAR_016576 DCAR_010752
DCAR_006499 DCAR_009757 DCAR_021806 DCAR_007106 DCAR_018038 DCAR_018545 DCAR_019157 DCAR_014646 DCAR_029507 DCAR_017440 DCAR_007362 DCAR_021475 DCAR_010810 DCAR_004989 DCAR_027699 DCAR_017081 DCAR_017496 DCAR_022365 DCAR_020511 DCAR_032451 DCAR_031783 DCAR_002875 DCAR_008223 DCAR_031519 DCAR_024522
DCAR_005331 DCAR_016577 DCAR_020090 DCAR_010895 DCAR_021008 DCAR_017854 DCAR_023776 DCAR_020633 DCAR_013722 DCAR_009529 DCAR_004877 DCAR_027763 DCAR_022264 DCAR_020052 DCAR_020348 DCAR_020255 DCAR_017906 DCAR_001157 DCAR_014979 DCAR_009283 DCAR_001966 DCAR_010725 DCAR_010104 DCAR_006147 DCAR_020850
DCAR_018516 DCAR_014718 DCAR_026636 DCAR_024751 DCAR_020621 DCAR_026678 DCAR_020502 DCAR_029571 DCAR_027528 DCAR_006618 DCAR_030962 DCAR_026172 DCAR_013913 DCAR_023452 DCAR_006667 DCAR_029339 DCAR_006913 DCAR_026234 DCAR_015746 DCAR_001666 DCAR_025873 DCAR_015208 DCAR_007775 DCAR_016722 DCAR_023602
DCAR_004669 DCAR_017331 DCAR_017162 DCAR_016333 DCAR_025285 DCAR_017166 DCAR_017508 DCAR_010514 DCAR_000965 DCAR_023440 DCAR_025883 DCAR_005246 DCAR_020397 DCAR_024514 DCAR_015504 DCAR_026505 DCAR_024964 DCAR_001225 DCAR_019718 DCAR_001999 DCAR_018672 DCAR_021355 DCAR_027697 DCAR_012713 DCAR_014070
DCAR_027153 DCAR_016260 DCAR_014146 DCAR_023173 DCAR_016749 DCAR_011584 DCAR_025466 DCAR_016110 DCAR_020229 DCAR_003719 DCAR_010302 DCAR_011686 DCAR_025491 DCAR_023640 DCAR_014780 DCAR_003474 DCAR_017707 DCAR_020601 DCAR_020163 DCAR_029770 DCAR_009892 DCAR_005322 DCAR_008813 DCAR_029146 DCAR_003357
DCAR_016283 DCAR_030120 DCAR_023020 DCAR_022307 DCAR_031380 DCAR_019742 DCAR_023995 DCAR_010847 DCAR_021995 DCAR_026752 DCAR_002407 DCAR_031245 DCAR_024915 DCAR_028884 DCAR_028248 DCAR_001978 DCAR_014072 DCAR_023364 DCAR_017687 DCAR_029305 DCAR_013860 DCAR_026167 DCAR_013809 DCAR_003691 DCAR_008737
DCAR_025857 DCAR_007578 DCAR_005908 DCAR_014125 DCAR_016922 DCAR_009571 DCAR_020423 DCAR_025064 DCAR_025332 DCAR_010663 DCAR_029987 DCAR_012010 DCAR_013304 DCAR_024215 DCAR_030219 DCAR_019494 DCAR_020062 DCAR_006365 DCAR_009195 DCAR_023394 DCAR_023806 DCAR_024301 DCAR_007954 DCAR_026690 DCAR_014989
DCAR_017883 DCAR_028951 DCAR_003514 DCAR_006369 DCAR_032322 DCAR_022163 DCAR_011390 DCAR_007951 DCAR_007415 DCAR_016924 DCAR_014916 DCAR_019583 DCAR_016710 DCAR_010128 DCAR_006328 DCAR_029253 DCAR_000639 DCAR_031988 DCAR_000804 DCAR_027007 DCAR_004370 DCAR_019070 DCAR_021448 DCAR_030934 DCAR_004332
DCAR_021413 DCAR_002684 DCAR_012726 DCAR_018426 DCAR_027202 DCAR_013069 DCAR_009106 DCAR_003917 DCAR_012078 DCAR_031119 DCAR_023882 DCAR_013445 DCAR_018309 DCAR_024369 DCAR_002121 DCAR_016884 DCAR_008020 DCAR_020937 DCAR_031190 DCAR_014359 DCAR_031224 DCAR_012785 DCAR_031223 DCAR_010765 DCAR_000734
DCAR_014203 DCAR_023686 DCAR_013456 DCAR_014814 DCAR_023275 DCAR_029193 DCAR_020499 DCAR_004315 DCAR_030603 DCAR_004162 DCAR_017355 DCAR_003231 DCAR_012841 DCAR_032069 DCAR_023726 DCAR_008263 DCAR_008758 DCAR_007633 DCAR_017658 DCAR_004719 DCAR_010898 DCAR_023761 DCAR_011979 DCAR_012611 DCAR_022909
DCAR_008374 DCAR_024004 DCAR_003648 DCAR_028279 DCAR_025864 DCAR_002000 DCAR_005504 DCAR_014558 DCAR_028364 DCAR_004289 DCAR_014215 DCAR_018435 DCAR_029393 DCAR_018830 DCAR_014886 DCAR_002654 DCAR_010183 DCAR_026001 DCAR_000305 DCAR_014997 DCAR_006873 DCAR_020493 DCAR_027497 DCAR_023372 DCAR_010184
DCAR_031879 DCAR_021037 DCAR_028790 DCAR_013542 DCAR_016750 DCAR_003880 DCAR_023456 DCAR_007351 DCAR_010771 DCAR_031320 DCAR_004105 DCAR_003469 DCAR_008193 DCAR_013843 DCAR_014685 DCAR_006305 DCAR_005464 DCAR_014115 DCAR_017697 DCAR_022797 DCAR_013812 DCAR_024377 DCAR_002956 DCAR_009569 DCAR_017726
DCAR_013870 DCAR_018181 DCAR_021208 DCAR_025029 DCAR_020320 DCAR_006348 DCAR_020949 DCAR_029803 DCAR_006471 DCAR_013222 DCAR_026049 DCAR_025882 DCAR_012930 DCAR_022254 DCAR_011165 DCAR_027047 DCAR_011520 DCAR_023051 DCAR_015666 DCAR_011368 DCAR_001204 DCAR_022985 DCAR_025984 DCAR_005943 DCAR_013238
DCAR_023248 DCAR_023467 DCAR_018711 DCAR_006275 DCAR_006306 DCAR_030169 DCAR_006945 DCAR_031714 DCAR_011061 DCAR_028399 DCAR_023225 DCAR_030599 DCAR_029467 DCAR_030564 DCAR_014314 DCAR_015420 DCAR_022770 DCAR_030537 DCAR_025532 DCAR_007953 DCAR_016323 DCAR_024401 DCAR_023223 DCAR_001619 DCAR_001702
DCAR_014676 DCAR_029867 DCAR_030572 DCAR_022143 DCAR_007257 DCAR_028394 DCAR_029610 DCAR_013787 DCAR_026926 DCAR_011723 DCAR_005459 DCAR_012414 DCAR_028948 DCAR_004551 DCAR_021540 DCAR_009229 DCAR_002352 DCAR_030957 DCAR_013580 DCAR_030824 DCAR_005602 DCAR_003707 DCAR_003849 DCAR_013065 DCAR_020726
DCAR_003170 DCAR_015171 DCAR_030822 DCAR_027511 DCAR_030392 DCAR_005202 DCAR_022427 DCAR_010357 DCAR_021239 DCAR_000763 DCAR_011369 DCAR_017800 DCAR_011075 DCAR_004331 DCAR_010482 DCAR_018076 DCAR_020400 DCAR_009797 DCAR_020179 DCAR_026347 DCAR_018736 DCAR_015899 DCAR_010454 DCAR_021814 DCAR_023215
DCAR_020874 DCAR_006231 DCAR_019369 DCAR_008902 DCAR_013837 DCAR_014674 DCAR_025042 DCAR_017037 DCAR_007213 DCAR_031875 DCAR_019322 DCAR_010074 DCAR_015620 DCAR_029798 DCAR_020753 DCAR_011230 DCAR_032239 DCAR_025244 DCAR_027944 DCAR_006359 DCAR_012335 DCAR_012980 DCAR_030730 DCAR_028896 DCAR_025255
DCAR_002594 DCAR_030873 DCAR_005447 DCAR_012218 DCAR_016079 DCAR_001920 DCAR_002901 DCAR_012164 DCAR_013811 DCAR_025274 DCAR_017388 DCAR_006848 DCAR_024821 DCAR_011153 DCAR_014014 DCAR_024025 DCAR_028699 DCAR_013378 DCAR_013095 DCAR_010917 DCAR_012960 DCAR_012909 DCAR_005689 DCAR_023062 DCAR_026834
DCAR_004932 DCAR_014442 DCAR_018303 DCAR_024908 DCAR_002513 DCAR_018539 DCAR_026724 DCAR_006373 DCAR_001520 DCAR_010112 DCAR_020863 DCAR_028814 DCAR_014001 DCAR_032432 DCAR_002074 DCAR_017702 DCAR_030040 DCAR_025550 DCAR_010825 DCAR_029999 DCAR_003653 DCAR_025282 DCAR_022665 DCAR_024101 DCAR_015668
DCAR_017038 DCAR_000823 DCAR_006601 DCAR_000836 DCAR_026437 DCAR_011288 DCAR_018240 DCAR_018203 DCAR_030797 DCAR_016077 DCAR_003992 DCAR_002895 DCAR_027774 DCAR_018063 DCAR_002330 DCAR_026166 DCAR_008340 DCAR_022366 DCAR_021986 DCAR_000667 DCAR_012882 DCAR_009655 DCAR_002415 DCAR_029926 DCAR_003295
DCAR_001787 DCAR_021233 DCAR_019283 DCAR_032128 DCAR_015449 DCAR_010181 DCAR_013381 DCAR_001559 DCAR_028907 DCAR_015314 DCAR_011034 DCAR_013965 DCAR_017438 DCAR_019768 DCAR_026523 DCAR_023739 DCAR_019609 DCAR_027694 DCAR_009784 DCAR_004211 DCAR_029870 DCAR_002386 DCAR_006998 DCAR_014779 DCAR_003286
DCAR_020781 DCAR_018380 DCAR_006462 DCAR_016999 DCAR_029172 DCAR_024534 DCAR_013223 DCAR_016800 DCAR_022022 DCAR_018523 DCAR_007184 DCAR_030307 DCAR_030737 DCAR_026709 DCAR_005375 DCAR_010665 DCAR_013883 DCAR_000215 DCAR_026046 DCAR_021269 DCAR_028954 DCAR_032178 DCAR_005643 DCAR_022504 DCAR_008707
DCAR_017544 DCAR_021779 DCAR_025024 DCAR_004563 DCAR_026847 DCAR_013114 DCAR_009313 DCAR_029572 DCAR_016943 DCAR_029705 DCAR_029384 DCAR_021972 DCAR_014786 DCAR_031610 DCAR_024637 DCAR_002902 DCAR_025034 DCAR_017637 DCAR_005283 DCAR_006654 DCAR_029068 DCAR_011274 DCAR_009412 DCAR_007375 DCAR_001933
DCAR_029043 DCAR_025069 DCAR_029866 DCAR_031291 DCAR_025954 DCAR_013437 DCAR_024799 DCAR_022045 DCAR_009347 DCAR_002756 DCAR_005600 DCAR_010012 DCAR_000834 DCAR_021643 DCAR_003544 DCAR_009891 DCAR_013476 DCAR_023540 DCAR_027109 DCAR_021568 DCAR_031246 DCAR_019574 DCAR_004755 DCAR_027886 DCAR_008838
DCAR_016902 DCAR_015229 DCAR_018415 DCAR_024968 DCAR_025904 DCAR_023047 DCAR_020625 DCAR_004435 DCAR_014264 DCAR_030665 DCAR_017872 DCAR_009301 DCAR_008298 DCAR_011800 DCAR_016154 DCAR_013621 DCAR_030127 DCAR_004443 DCAR_032363 DCAR_026620 DCAR_001110 DCAR_018185 DCAR_019839 DCAR_006576 DCAR_015181
DCAR_002103 DCAR_014018 DCAR_007052 DCAR_030928 DCAR_012208 DCAR_004468 DCAR_030509 DCAR_018889 DCAR_014281 DCAR_018229 DCAR_016921 DCAR_006043 DCAR_020783 DCAR_005709 DCAR_022685 DCAR_011563 DCAR_022404 DCAR_026163 DCAR_016839 DCAR_021770 DCAR_005352 DCAR_022372 DCAR_011788 DCAR_029501 DCAR_020784
DCAR_032320 DCAR_012269 DCAR_021807 DCAR_012692 DCAR_022226 DCAR_001538 DCAR_018462 DCAR_023777 DCAR_013782 DCAR_008889 DCAR_015683 DCAR_030203 DCAR_002924 DCAR_021971 DCAR_024052 DCAR_001223 DCAR_014618 DCAR_006781 DCAR_013813 DCAR_002975 DCAR_024306 DCAR_013226 DCAR_007771 DCAR_014744 DCAR_021751
DCAR_003157 DCAR_003439 DCAR_025147 DCAR_011116 DCAR_007095 DCAR_017180 DCAR_020833 DCAR_022913 DCAR_016635 DCAR_013118 DCAR_005993 DCAR_009498 DCAR_000697 DCAR_015277 DCAR_030933 DCAR_022855 DCAR_018647 DCAR_011397 DCAR_030274 DCAR_002800 DCAR_001817 DCAR_001630 DCAR_021245 DCAR_002048 DCAR_023846
DCAR_010628 DCAR_004193 DCAR_024371 DCAR_031663 DCAR_007295 DCAR_019217 DCAR_029286 DCAR_013657 DCAR_006908 DCAR_008348 DCAR_000840 DCAR_019419 DCAR_026571 DCAR_023460 DCAR_015427 DCAR_001344 DCAR_025370 DCAR_021325 DCAR_005029 DCAR_026718 DCAR_024924 DCAR_006358 DCAR_009672 DCAR_031230 DCAR_030284
DCAR_026173 DCAR_001597 DCAR_008097 DCAR_032397 DCAR_005878 DCAR_031847 DCAR_019334 DCAR_022515 DCAR_019654 DCAR_019047 DCAR_004800 DCAR_013237 DCAR_014561 DCAR_029983 DCAR_001318 DCAR_004357 DCAR_014290 DCAR_017273 DCAR_006968 DCAR_014575 DCAR_019628 DCAR_022050 DCAR_023881 DCAR_024289 DCAR_000950
DCAR_016609 DCAR_028500 DCAR_002791 DCAR_010229 DCAR_006381 DCAR_006353 DCAR_011258 DCAR_007727 DCAR_012168 DCAR_029932 DCAR_014976 DCAR_001531 DCAR_004246 DCAR_003513 DCAR_022516 DCAR_031189 DCAR_005315 DCAR_019050 DCAR_017818 DCAR_028942 DCAR_004483 DCAR_013432 DCAR_011747 DCAR_014781 DCAR_022137
DCAR_014427 DCAR_010027 DCAR_016770 DCAR_003339 DCAR_007382 DCAR_026038 DCAR_029743 DCAR_004927 DCAR_028391 DCAR_007856 DCAR_014938 DCAR_029592 DCAR_017051 DCAR_017362 DCAR_004149 DCAR_007044 DCAR_018176 DCAR_012860 DCAR_020868 DCAR_002692 DCAR_004565 DCAR_012435 DCAR_016671 DCAR_015624 DCAR_023897
DCAR_030305 DCAR_021220 DCAR_006771 DCAR_028206 DCAR_014727 DCAR_011542 DCAR_006888 DCAR_026700 DCAR_028210 DCAR_022533 DCAR_025139 DCAR_028774 DCAR_017836 DCAR_019900 DCAR_018482 DCAR_028472 DCAR_028855 DCAR_028448 DCAR_030384 DCAR_012273 DCAR_028162 DCAR_027624 DCAR_016149 DCAR_024000 DCAR_026900
DCAR_009739 DCAR_016450 DCAR_005579 DCAR_023241 DCAR_002439 DCAR_007532 DCAR_020919 DCAR_017894 DCAR_006293 DCAR_029041 DCAR_029272 DCAR_001460 DCAR_029019 DCAR_029489 DCAR_008596 DCAR_007025 DCAR_020881 DCAR_000603 DCAR_021918 DCAR_028846 DCAR_024408 DCAR_001599 DCAR_008790 DCAR_010115 DCAR_000859
DCAR_005729 DCAR_009351 DCAR_026319 DCAR_026147 DCAR_019386 DCAR_003608 DCAR_000480 DCAR_029386 DCAR_025356 DCAR_024316 DCAR_008968 DCAR_005907 DCAR_001125 DCAR_005973 DCAR_007963 DCAR_016220 DCAR_006487 DCAR_011672 DCAR_018478 DCAR_022634 DCAR_006472 DCAR_017172 DCAR_028555 DCAR_002729 DCAR_005366
DCAR_022260 DCAR_006859 DCAR_014191 DCAR_012360 DCAR_014686 DCAR_023383 DCAR_009025 DCAR_012586 DCAR_007353 DCAR_013546 DCAR_019986 DCAR_030734 DCAR_030570 DCAR_027480 DCAR_016844 DCAR_030641 DCAR_001019 DCAR_026056 DCAR_022503 DCAR_028407 DCAR_028918 DCAR_019021 DCAR_018467 DCAR_029469 DCAR_020167
DCAR_022455 DCAR_018458 DCAR_010179 DCAR_028097 DCAR_013408 DCAR_003156 DCAR_000558 DCAR_009850 DCAR_016169 DCAR_025333 DCAR_023019 DCAR_015296 DCAR_022184 DCAR_023183 DCAR_027901 DCAR_014020 DCAR_019097 DCAR_031537 DCAR_016727 DCAR_025315 DCAR_015734 DCAR_005038 DCAR_025082 DCAR_008457 DCAR_020123
DCAR_005187 DCAR_006089 DCAR_019611 DCAR_029140 DCAR_020331 DCAR_006426 DCAR_021534 DCAR_008917 DCAR_004196 DCAR_004302 DCAR_018032 DCAR_002922 DCAR_002985 DCAR_017283 DCAR_030555 DCAR_005592 DCAR_012591 DCAR_023125 DCAR_015023 DCAR_009287 DCAR_013772 DCAR_027158 DCAR_000642 DCAR_015407 DCAR_009806
DCAR_007061 DCAR_025465 DCAR_001375 DCAR_025581 DCAR_020293 DCAR_023010 DCAR_017558 DCAR_030849 DCAR_016190 DCAR_028385 DCAR_016993 DCAR_019478 DCAR_029352 DCAR_004255 DCAR_015091 DCAR_027372 DCAR_013989 DCAR_017422 DCAR_003613 DCAR_026679 DCAR_015491 DCAR_007860 DCAR_016825 DCAR_003689 DCAR_024813
DCAR_014129 DCAR_002113 DCAR_002728 DCAR_029491 DCAR_020451 DCAR_028772 DCAR_004363 DCAR_017288 DCAR_024244 DCAR_006228 DCAR_001824 DCAR_028025 DCAR_024739 DCAR_004941 DCAR_028109 DCAR_029171 DCAR_016646 DCAR_026976 DCAR_030716 DCAR_013576 DCAR_007242 DCAR_023934 DCAR_025652 DCAR_014724 DCAR_003592
DCAR_020714 DCAR_021571 DCAR_000982 DCAR_008569 DCAR_029121 DCAR_016455 DCAR_001362 DCAR_023791 DCAR_025659 DCAR_021808 DCAR_018815 DCAR_002282 DCAR_016034 DCAR_002366 DCAR_027873 DCAR_022047 DCAR_022235 DCAR_023354 DCAR_031831 DCAR_019825 DCAR_024216 DCAR_024931 DCAR_016310 DCAR_005609 DCAR_016779
DCAR_014820 DCAR_024497 DCAR_014209 DCAR_020737 DCAR_017069 DCAR_024466 DCAR_029752 DCAR_007051 DCAR_009261 DCAR_028776 DCAR_021414 DCAR_030713 DCAR_014700 DCAR_012131 DCAR_013761 DCAR_021434 DCAR_023858 DCAR_012468 DCAR_020824 DCAR_012903 DCAR_009479 DCAR_021810 DCAR_018713 DCAR_028536 DCAR_010783
DCAR_003426 DCAR_019452 DCAR_008818 DCAR_007495 DCAR_031583 DCAR_022305 DCAR_024344 DCAR_030820 DCAR_001481 DCAR_014622 DCAR_020287 DCAR_021065 DCAR_018118 DCAR_003079 DCAR_009292 DCAR_017243 DCAR_002495 DCAR_014983 DCAR_002531 DCAR_009756 DCAR_011958 DCAR_022763 DCAR_027310 DCAR_007003 DCAR_009165
DCAR_030896 DCAR_025734 DCAR_025450 DCAR_003129 DCAR_026497 DCAR_009037 DCAR_030026 DCAR_016630 DCAR_015328 DCAR_018465 DCAR_018384 DCAR_025537 DCAR_029941 DCAR_025319 DCAR_001895 DCAR_009849 DCAR_007728 DCAR_023926 DCAR_019207 DCAR_007352 DCAR_006840 DCAR_011803 DCAR_013280 DCAR_030520 DCAR_027450
DCAR_025435 DCAR_003496 DCAR_012123 DCAR_016998 DCAR_009752 DCAR_009710 DCAR_022825 DCAR_013604 DCAR_006167 DCAR_027824 DCAR_006536 DCAR_007341 DCAR_016404 DCAR_002234 DCAR_001136 DCAR_015315 DCAR_018045 DCAR_006075 DCAR_016738 DCAR_005968 DCAR_001641 DCAR_021304 DCAR_025138 DCAR_023434 DCAR_003841
DCAR_023506 DCAR_010047 DCAR_019797 DCAR_009716 DCAR_004634 DCAR_008318 DCAR_021969 DCAR_002137

Regulon: DCAR_015806 targets
